MapMan bin: Phytohormone action > brassinosteroid > conjugation and degradation > brassinosteroid acyltransferase (PIZZA)
Species: Musa acuminata
Database: MapMan bin assignment (PLAZA 5.0)
Identifier: 11.3.3.4
Parent bin: Phytohormone action > brassinosteroid > conjugation and degradation

Genes assigned to this bin (1):
- Ma09_g12850
